# Secondary Metabolites: Trehalose Biosynthesis and Metabolism (SMP0449219, PW466258)

Organism: Edwardsiella tarda ATCC 23685
Category: Metabolite Pathway / Metabolic
Propagated by homology from SMP0000984

## Reactions among these elements
1. α-D-Glucose <=> β-D-Glucose
2. β-D-Glucose + Adenosine triphosphate => β-D-Glucose 6-phosphate + Adenosine diphosphate; catalyst: Glucokinase, glucokinase

## Compounds and other labels in the diagram
Adenosine diphosphate; Adenosine triphosphate; ADP-glucose; Amylose; Fructose 1,6-bisphosphate; Glycogen; Hydrogen Ion; Magnesium; Phosphate; Protein; Pyridoxal 5'-phosphate; Pyrophosphate; Water; α,α-trehalose; α-D-Glucose; α-D-glucose-1-phosphate; β-D-Glucose; β-D-Glucose 6-phosphate

## Description
Threhalose biosynthesis begins with an Alpha-D-glucose-1-phosphate interacting with an ATP through a glucose-1-phosphate adenylyltransferase resulting in the release of a pyrophosphate and an ADP-glucose. The latter compound interacts in a reversible reaction with an amylose through a glycogen synthase resulting in the release of an ADP and an amylose. Amylose then interacts in a reversible reaction with 1,4-α-glucan branching enzyme resulting in a glycogen Glycogen can also be produced by a reversible reaction with Amylose through a maltodextrin phosphorylase, releasing a phosphate and a glycogen. Glycogen is then transformed into trehalose through a glycogen debranching enzyme. Alpha Alpha Trehalose can be degraded by reacting with with a water molecule through a cytoplasmic trehalase resulting in the release of a Beta-D-glucose and an Alpha-D-glucose.phosphorylated resulting in a Beta-D-glucose 6-phosphate. This compound is phosphorylated and can then join glycolysis Alpha Alpha Trehalose can be degraded in the periplasmic space by reacting with with a water molecule through a periplasmic trehalase resulting in the release of a Beta-D-glucose and an Alpha-D-glucose. The beta-D-glucose can be transported into the cytosol through a PTS permease where it is phosphorylated resulting in a Beta-D-glucose 6-phosphate. This compound can then join glycolysis